MapMan bin: Multi-process regulation > Rop-GTPase regulatory system > RopGEF guanine nucleotide exchange factor activities > exchange factor (SWAP70)
Species: Oryza sativa Kitaake
Database: MapMan bin assignment (PLAZA 5.0)
Identifier: 27.4.3.3
Parent bin: Multi-process regulation > Rop-GTPase regulatory system > RopGEF guanine nucleotide exchange factor activities

Genes assigned to this bin (2):
- OsKitaake03g281100
- OsKitaake07g027300
